Organism: Parolsenella catena. Proteins placed by automatic annotation (unreviewed entries).

Sub-pathway: IMP from 5-formamido-1-(5-phospho-D-ribosyl)imidazole-4-carboxamide
Step 1 of 1: IMP cyclohydrolase (EC 3.5.4.10); phosphoribosylaminoimidazolecarboxamide formyltransferase (EC 2.1.2.3). Genes: purH (Pcatena_01050, A0A3G9JVS4)
  IMP + H2O = 5-formamido-1-(5-phospho-D-ribosyl)imidazole-4-carboxamide [RHEA:18445]
  (6R)-10-formyltetrahydrofolate + 5-amino-1-(5-phospho-beta-D-ribosyl)imidazole-4-carboxamide = 5-formamido-1-(5-phospho-D-ribosyl)imidazole-4-carboxamide + (6S)-5,6,7,8-tetrahydrofolate [RHEA:22192]

Sub-pathway: N(1)-(5-phospho-D-ribosyl)glycinamide from 5-phospho-alpha-D-ribose 1-diphosphate
Step 1 of 2: amidophosphoribosyltransferase (EC 2.4.2.14). Genes: purF (Pcatena_00270, A0A3G9K9D0)
  5-phospho-beta-D-ribosylamine + L-glutamate + diphosphate = 5-phospho-alpha-D-ribose 1-diphosphate + L-glutamine + H2O [RHEA:14905]
Step 2 of 2: phosphoribosylamine--glycine ligase (EC 6.3.4.13). Genes: purD (Pcatena_00200, A0A3G9JVD9)
  5-phospho-beta-D-ribosylamine + glycine + ATP = N(1)-(5-phospho-beta-D-ribosyl)glycinamide + ADP + phosphate + H(+) [RHEA:17453]

Sub-pathway: N(2)-formyl-N(1)-(5-phospho-D-ribosyl)glycinamide from N(1)-(5-phospho-D-ribosyl)glycinamide (10-formyl THF route)
Step 1 of 1: phosphoribosylglycinamide formyltransferase 1 (EC 2.1.2.2). Genes: purN (Pcatena_00290, A0A3G9K4L6)
  N(1)-(5-phospho-beta-D-ribosyl)glycinamide + (6R)-10-formyltetrahydrofolate = N(2)-formyl-N(1)-(5-phospho-beta-D-ribosyl)glycinamide + (6S)-5,6,7,8-tetrahydrofolate + H(+) [RHEA:15053]

Sub-pathway: 5-amino-1-(5-phospho-D-ribosyl)imidazole from N(2)-formyl-N(1)-(5-phospho-D-ribosyl)glycinamide
Step 2 of 2: phosphoribosylformylglycinamidine cyclo-ligase (EC 6.3.3.1). Genes: purM (Pcatena_00280, A0A3G9JVE9)
  2-formamido-N(1)-(5-O-phospho-beta-D-ribosyl)acetamidine + ATP = 5-amino-1-(5-phospho-beta-D-ribosyl)imidazole + ADP + phosphate + H(+) [RHEA:23032]

Sub-pathway: 5-amino-1-(5-phospho-D-ribosyl)imidazole-4-carboxylate from 5-amino-1-(5-phospho-D-ribosyl)imidazole (N5-CAIR route)
Step 2 of 2: 5-(carboxyamino)imidazole ribonucleotide mutase (EC 5.4.99.18). Genes: purE (Pcatena_00250, A0A3G9JVJ3)
  5-carboxyamino-1-(5-phospho-D-ribosyl)imidazole + H(+) = 5-amino-1-(5-phospho-D-ribosyl)imidazole-4-carboxylate [RHEA:13193]

Sub-pathway: 5-amino-1-(5-phospho-D-ribosyl)imidazole-4-carboxamide from 5-amino-1-(5-phospho-D-ribosyl)imidazole-4-carboxylate
Step 1 of 2: phosphoribosylaminoimidazolesuccinocarboxamide synthase (EC 6.3.2.6). Genes: purC (Pcatena_15580, A0A3G9JZM2)
  5-amino-1-(5-phospho-D-ribosyl)imidazole-4-carboxylate + L-aspartate + ATP = (2S)-2-[5-amino-1-(5-phospho-beta-D-ribosyl)imidazole-4-carboxamido]succinate + ADP + phosphate + 2 H(+) [RHEA:22628]
Step 2 of 2: adenylosuccinate lyase (EC 4.3.2.2). Genes: purB (Pcatena_15630, A0A3G9K350)
  N(6)-(1,2-dicarboxyethyl)-AMP = fumarate + AMP [RHEA:16853]
  (2S)-2-[5-amino-1-(5-phospho-beta-D-ribosyl)imidazole-4-carboxamido]succinate = 5-amino-1-(5-phospho-beta-D-ribosyl)imidazole-4-carboxamide + fumarate [RHEA:23920]

Pathway: IMP biosynthesis via de novo pathway (purine metabolism) in Parolsenella catena.
